GMP biosynthesis in Panthera leo

Class: Purine metabolism. Proteins placed by automatic annotation (unreviewed entries).

Sub-pathway: GMP from XMP (L-Gln route)
Step 1 of 1: GMP synthase (glutamine-hydrolyzing) (EC 6.3.5.2). Genes: ENSPLOG00000010967.1 (A0A8C8X784)
  XMP + L-glutamine + ATP + H2O = GMP + L-glutamate + AMP + diphosphate + 2 H(+) [RHEA:11680]
